Glycine biosynthesis in Neotamlana sedimentorum

Class: Amino-acid biosynthesis. Proteins placed by automatic annotation (unreviewed entries).

Sub-pathway: glycine from L-serine
Step 1 of 1: glycine hydroxymethyltransferase (EC 2.1.2.1). Genes: glyA (PW52_06745, A0A0D7WC75)
  (6R)-5,10-methylene-5,6,7,8-tetrahydrofolate + glycine + H2O = (6S)-5,6,7,8-tetrahydrofolate + L-serine [RHEA:15481]
